Protein pupylation in Gordonia sputi NBRC 100414

Class: Protein modification. Proteins placed by automatic annotation (unreviewed entries).

Other members. Genes: pafA (GOSPT_022_01830, H5TWI0)
